# Arginine biosynthesis - Streptococcus ruminicola
KEGG pathway srum00220
Organism: Streptococcus ruminicola (Prokaryotes > Bacteria > Bacilli > Streptococcus)
The steps and any description are KEGG's general ones. This genome's genes are matched to them by orthology.
Class: Metabolism > Amino acid metabolism

[Ornithine biosynthesis, glutamate => ornithine (module M00028, complete in this genome)]
1) L-Glutamate => N-Acetyl-L-glutamate. Acetyl-CoA + L-Glutamate <=> CoA + N-Acetyl-L-glutamate (R00259, EC 2.3.1.1). Catalysed by glutamate N-acetyltransferase / amino-acid N-acetyltransferase: argJ (GPZ88_07445).
2) N-Acetyl-L-glutamate => N-Acetyl-L-glutamate 5-phosphate. ATP + N-Acetyl-L-glutamate <=> ADP + N-Acetyl-L-glutamate 5-phosphate (R02649, EC 2.7.2.8). Catalysed by acetylglutamate kinase: argB (GPZ88_07450).
3) N-Acetyl-L-glutamate 5-phosphate => N-Acetyl-L-glutamate 5-semialdehyde. N-Acetyl-L-glutamate 5-semialdehyde + Orthophosphate + NADP+ <=> N-Acetyl-L-glutamate 5-phosphate + NADPH + H+ (R03443, EC 1.2.1.38). Catalysed by N-acetyl-gamma-glutamyl-phosphate reductase: GPZ88_07440.
4) N-Acetyl-L-glutamate 5-semialdehyde => N-Acetylornithine. N-Acetylornithine + 2-Oxoglutarate <=> N-Acetyl-L-glutamate 5-semialdehyde + L-Glutamate (R02283, EC 2.6.1.11). Catalysed by acetylornithine/N-succinyldiaminopimelate aminotransferase: GPZ88_07455.
5) N-Acetylornithine <=> L-Ornithine. N-Acetylornithine + L-Glutamate <=> L-Ornithine + N-Acetyl-L-glutamate (R02282, EC 2.3.1.35). Catalysed by glutamate N-acetyltransferase / amino-acid N-acetyltransferase: argJ.

[Arginine biosynthesis, ornithine => arginine (module M00844, complete in this genome)]
1) Carbamoyl phosphate + L-Ornithine => L-Citrulline. Carbamoyl phosphate + L-Ornithine <=> Orthophosphate + L-Citrulline (R01398, EC 2.1.3.3). Catalysed by ornithine carbamoyltransferase: argF (GPZ88_07125).
2) L-Citrulline + L-Aspartate => N-(L-Arginino)succinate. ATP + L-Citrulline + L-Aspartate <=> AMP + Diphosphate + N-(L-Arginino)succinate (R01954, EC 6.3.4.5). Catalysed by argininosuccinate synthase: GPZ88_03545.
3) N-(L-Arginino)succinate => L-Arginine + Fumarate. N-(L-Arginino)succinate <=> Fumarate + L-Arginine (R01086, EC 4.3.2.1). Catalysed by argininosuccinate lyase: argH (GPZ88_03540).

[Ornithine-ammonia cycle (module M00978, partly present)]
1) Ammonia => L-Glutamine. ATP + L-Glutamate + Ammonia <=> ADP + Orthophosphate + L-Glutamine (R00253, EC 6.3.1.2). Catalysed by glutamine synthetase: glnA (GPZ88_03180).
2) L-Glutamine => Carbamoyl phosphate. 2 ATP + L-Glutamine + HCO3- + H2O <=> 2 ADP + Orthophosphate + L-Glutamate + Carbamoyl phosphate (R00575, EC 6.3.5.5). Catalysed by carbamoyl-phosphate synthase large subunit: carB (GPZ88_00075); carbamoyl-phosphate synthase small subunit: carA (GPZ88_00080).
3) Carbamoyl phosphate => L-Citrulline. Reaction R01398 (argF), as in step 1 of module M00844.
4) L-Citrulline => N-(L-Arginino)succinate. Reaction R01954 (GPZ88_03545), as in step 2 of module M00844.
5) N-(L-Arginino)succinate => L-Arginine. Reaction R01086 (argH), as in step 3 of module M00844.
6) L-Arginine => CO2 + Ammonia. Reaction R13308. No gene is listed for this step.

[Further reactions]
  L-Glutamate <=> Ammonia. L-Glutamate + NADP+ + H2O <=> 2-Oxoglutarate + Ammonia + NADPH + H+ (R00248, EC 1.4.1.4). Catalysed by glutamate dehydrogenase (NADP+): GPZ88_09780.
  L-Glutamine => Ammonia. L-Glutamine + H2O <=> L-Glutamate + Ammonia (R00256, EC 6.3.5.5). Catalysed by carbamoyl-phosphate synthase large subunit: carB; carbamoyl-phosphate synthase small subunit: carA.
  2-Oxoglutarate => L-Glutamate. L-Alanine + 2-Oxoglutarate <=> Pyruvate + L-Glutamate (R00258, EC 2.6.1.2). Catalysed by alanine-synthesizing transaminase: GPZ88_02725.

[Modules complete in this genome]
  Ornithine biosynthesis, glutamate => ornithine (M00028)
  Arginine biosynthesis, ornithine => arginine (M00844)
